Protein sumoylation in Syrrhaptes paradoxus

Class: Protein modification. Proteins placed by automatic annotation (unreviewed entries).

Other members. Genes: Pias3 (SYRPAR_R13848, A0A7L3ARD4), Pias1_1 (SYRPAR_R07719, A0A7L3AZU8), Pias4 (SYRPAR_R13072, A0A7L3B8L0), Pias2 (SYRPAR_R13314, A0A7L3B9X3)
